Pentose phosphate pathway in Brevinematales bacterium NS

Genome GCA_025266855.1 (Spirochaetota); 2 of 8 orthologous groups present.

- Rpe, Ribulose-5-phosphate 3-epimerase (COG0036; EC 5.1.3.1): BREVNS_0756 (QJR21506.1, 217 aa)
  D-ribulose 5-phosphate = D-xylulose 5-phosphate
- RpiB, Ribose 5-phosphate isomerase B (COG0698; EC 5.3.1.6): BREVNS_0325 (QJR21075.1, 150 aa)
  aldehydo-D-ribose 5-phosphate = D-ribulose 5-phosphate
Not found in this genome: Zwf (COG0364), Pgl (COG0363), Gnd (COG0362), RpiA (COG0120), TktA (COG0021), TalB (COG0176)
